A KEGG organism pathway
Organism: Pandoraea faecigallinarum (Prokaryotes > Bacteria > Betaproteobacteria > Pandoraea)
The steps and any description are KEGG's general ones. This genome's genes are matched to them by orthology.

## Reaction sequence 1
1. Pyruvate + Thiamin diphosphate => 2-(alpha-Hydroxyethyl)thiamine diphosphate. Pyruvate + Thiamin diphosphate <=> 2-(alpha-Hydroxyethyl)thiamine diphosphate + CO2 (R00014, EC 1.2.4.1). Catalysed by pyruvate dehydrogenase E1 component: AB870_07560, AB870_20500.
2. 2-(alpha-Hydroxyethyl)thiamine diphosphate + Enzyme N6-(lipoyl)lysine <=> [Dihydrolipoyllysine-residue acetyltransferase] S-acetyldihydrolipoyllysine + Thiamin diphosphate (R03270, EC 1.2.4.1). Catalysed by pyruvate dehydrogenase E1 component: AB870_07560, AB870_20500.
3. [Dihydrolipoyllysine-residue acetyltransferase] S-acetyldihydrolipoyllysine <=> Acetyl-CoA + Enzyme N6-(dihydrolipoyl)lysine. Acetyl-CoA + Enzyme N6-(dihydrolipoyl)lysine <=> CoA + [Dihydrolipoyllysine-residue acetyltransferase] S-acetyldihydrolipoyllysine (R02569, EC 2.3.1.12). Catalysed by pyruvate dehydrogenase E2 component (dihydrolipoyllysine-residue acetyltransferase): AB870_20505.
* Alternative to steps 1-3: Pyruvate => Acetyl-CoA. Pyruvate + CoA + NAD+ <=> Acetyl-CoA + CO2 + NADH + H+ (R00209, EC 1.2.1.104). Catalysed by pyruvate dehydrogenase E1 component: AB870_07560, AB870_20500; dihydrolipoyl dehydrogenase: AB870_01425, AB870_20515; pyruvate dehydrogenase E2 component (dihydrolipoyllysine-residue acetyltransferase): AB870_20505.
4. Enzyme N6-(dihydrolipoyl)lysine <=> Enzyme N6-(lipoyl)lysine. Enzyme N6-(dihydrolipoyl)lysine + NAD+ <=> Enzyme N6-(lipoyl)lysine + NADH + H+ (R07618, EC 1.8.1.4). Catalysed by dihydrolipoyl dehydrogenase: AB870_01425, AB870_20515.

## Reaction sequence 2
1. Phosphoenolpyruvate + CO2 => Oxaloacetate. Orthophosphate + Oxaloacetate <=> H2O + Phosphoenolpyruvate + CO2 (R00345, EC 4.1.1.31). Catalysed by phosphoenolpyruvate carboxylase: AB870_17640.
2. Oxaloacetate <=> (S)-Malate. (S)-Malate + NAD+ <=> Oxaloacetate + NADH + H+ (R00342, EC 1.1.1.37). Catalysed by malate dehydrogenase: AB870_19960.

## Further reactions
* (S)-Malate <=> Pyruvate + CO2. (S)-Malate + NADP+ <=> Pyruvate + CO2 + NADPH + H+ (R00216, EC 1.1.1.40). Catalysed by malate dehydrogenase (oxaloacetate-decarboxylating)(NADP+): AB870_06090, AB870_08230, AB870_10155.
* Acetyl-CoA <=> Acetyl phosphate. Acetyl-CoA + Orthophosphate <=> CoA + Acetyl phosphate (R00230, EC 2.3.1.8). Catalysed by phosphate acetyltransferase: AB870_15100.
* Pyruvate <=> Phosphoenolpyruvate. ATP + Pyruvate + H2O <=> AMP + Phosphoenolpyruvate + Orthophosphate (R00199, EC 2.7.9.2). Catalysed by pyruvate, water dikinase: AB870_21575.
* Phosphoenolpyruvate => Pyruvate. ATP + Pyruvate <=> ADP + Phosphoenolpyruvate (R00200, EC 2.7.1.40). Catalysed by pyruvate kinase: AB870_05100.
* Acetyl phosphate => Acetate. Acetyl phosphate + H2O <=> Acetate + Orthophosphate (R00317, EC 3.6.1.7). Catalysed by acylphosphatase: AB870_00655, AB870_08995.
* Acetate <=> Acetyl adenylate. ATP + Acetate <=> Diphosphate + Acetyl adenylate (R00316, EC 6.2.1.1). Catalysed by acetyl-CoA synthetase: AB870_01500, AB870_02135, AB870_15915, AB870_18295.
* Acetyl adenylate <=> Acetyl-CoA. Acetyl adenylate + CoA <=> AMP + Acetyl-CoA (R00236, EC 6.2.1.1). Catalysed by acetyl-CoA synthetase: AB870_01500, AB870_02135, AB870_15915, AB870_18295.
* Acetyl-CoA => Acetoacetyl-CoA. 2 Acetyl-CoA <=> CoA + Acetoacetyl-CoA (R00238, EC 2.3.1.9). Catalysed by acetyl-CoA C-acetyltransferase: AB870_00890, AB870_01205, AB870_01230, AB870_05700, AB870_11975, AB870_13390.
* Acetyl-CoA => (S)-Malate. (S)-Malate + CoA <=> Acetyl-CoA + H2O + Glyoxylate (R00472, EC 2.3.3.9). Catalysed by malate synthase: AB870_11805, AB870_21360.
* Pyruvate => Acetate. Pyruvate + Ubiquinone + H2O <=> Acetate + Ubiquinol + CO2 (R03145, EC 1.2.5.1). Catalysed by pyruvate dehydrogenase (quinone): AB870_22640.
* Acetate <=> Acetyl-CoA. Succinyl-CoA + Acetate <=> Acetyl-CoA + Succinate (R10343, EC 2.8.3.18). Catalysed by succinyl-CoA:acetate CoA-transferase: AB870_02520.
* Acetyl-CoA => Malonyl-CoA. ATP + Acetyl-CoA + HCO3- <=> ADP + Orthophosphate + Malonyl-CoA (R00742, EC 6.4.1.2). Catalysed by acetyl-CoA carboxylase, biotin carboxylase subunit: AB870_08320, AB870_22555; acetyl-CoA carboxylase carboxyl transferase subunit alpha: AB870_20185; acetyl-CoA carboxylase carboxyl transferase subunit beta: AB870_20055; acetyl-CoA carboxylase biotin carboxyl carrier protein: AB870_08315.
* Acetyl-CoA => alpha-Isopropylmalate. alpha-Isopropylmalate + CoA <=> Acetyl-CoA + 3-Methyl-2-oxobutanoic acid + H2O (R01213, EC 2.3.3.13). Catalysed by 2-isopropylmalate synthase: AB870_01900, AB870_14900.
* (R)-Lactate => Pyruvate. (R)-Lactate + 2 Ferricytochrome c <=> Pyruvate + 2 Ferrocytochrome c + 2 H+ (R00197, EC 1.1.2.4). Catalysed by D-lactate dehydrogenase (cytochrome): AB870_06730.
* Phosphoenolpyruvate => Pyruvate. Nucleoside triphosphate + Pyruvate <=> NDP + Phosphoenolpyruvate (R02320, EC 2.7.1.40). Catalysed by pyruvate kinase: AB870_05100.
* Oxaloacetate <=> Phosphoenolpyruvate. GTP + Oxaloacetate <=> GDP + Phosphoenolpyruvate + CO2 (R00431, EC 4.1.1.32). Catalysed by phosphoenolpyruvate carboxykinase (GTP): AB870_12075.
* Oxaloacetate <=> Phosphoenolpyruvate. ITP + Oxaloacetate <=> IDP + Phosphoenolpyruvate + CO2 (R00726, EC 4.1.1.32). Catalysed by phosphoenolpyruvate carboxykinase (GTP): AB870_12075.
* (S)-Malate <=> Fumarate. (S)-Malate <=> Fumarate + H2O (R01082, EC 4.2.1.2). Catalysed by fumarate hydratase, class I: AB870_15900; fumarate hydratase, class II: AB870_11275.
* (S)-Malate <=> Oxaloacetate. (S)-Malate + FAD <=> Oxaloacetate + FADH2 (R01257, EC 1.1.5.4). Catalysed by malate dehydrogenase (quinone): AB870_22720.
* (S)-Lactate => Pyruvate. (S)-Lactate + 2 Ferricytochrome c <=> Pyruvate + 2 Ferrocytochrome c + 2 H+ (R00196, EC 1.1.2.3). Catalysed by L-lactate dehydrogenase (cytochrome): lldD (AB870_04735).
* (S)-Lactate <=> Pyruvate. (S)-Lactate + NAD+ <=> Pyruvate + NADH + H+ (R00703, EC 1.1.1.27). Catalysed by L-lactate dehydrogenase: AB870_21950.
* Acetaldehyde <=> Acetyl-CoA. Acetaldehyde + CoA + NAD+ <=> Acetyl-CoA + NADH + H+ (R00228, EC 1.2.1.10). Catalysed by acetaldehyde dehydrogenase: AB870_18180.
* Acetaldehyde <=> Acetate. Acetaldehyde + NAD+ + H2O <=> Acetate + NADH + H+ (R00710, EC 1.2.1.3). Catalysed by aldehyde dehydrogenase (NAD+): AB870_04160, AB870_17680, AB870_21780.
* Acetaldehyde <=> Acetate. Acetaldehyde + NADP+ + H2O <=> Acetate + NADPH + H+ (R00711, EC 1.2.1.-). Catalysed by aldehyde dehydrogenase: AB870_09115.
* Ethanol <=> Acetaldehyde. Ethanol + NAD+ <=> Acetaldehyde + NADH + H+ (R00754, EC 1.1.1.1). Catalysed by S-(hydroxymethyl)glutathione dehydrogenase / alcohol dehydrogenase: AB870_07455; alcohol dehydrogenase: AB870_09120.
* (R)-S-Lactoylglutathione => (R)-Lactate. (R)-S-Lactoylglutathione + H2O <=> Glutathione + (R)-Lactate (R01736, EC 3.1.2.6). Catalysed by hydroxyacylglutathione hydrolase: AB870_03455, AB870_10590.
* (R)-Lactaldehyde <=> Methylglyoxal. (R)-Lactaldehyde + NAD+ <=> Methylglyoxal + NADH + H+ (R02527, EC 1.1.1.79). Catalysed by glyoxylate/hydroxypyruvate reductase: AB870_13295, AB870_14620.
* (R)-S-Lactoylglutathione <=> Methylglyoxal. (R)-S-Lactoylglutathione <=> Glutathione + Methylglyoxal (R02530, EC 4.4.1.5). Catalysed by lactoylglutathione lyase: AB870_08045.

## Other genes on the map
* AB870_07205: D-glycerate dehydrogenase [K00090; EC 1.1.1.79, 1.1.1.81, 1.1.1.215]
* AB870_15560: bifunctional glyoxylate/hydroxypyruvate reductase [K00090; EC 1.1.1.79, 1.1.1.81, 1.1.1.215]

## Compounds on the reference map, across all species
Pyruvate; Acetyl-CoA; Acetate; Oxaloacetate; Succinate; Formate; Thiamin diphosphate; Phosphoenolpyruvate; Malonyl-CoA; Acetaldehyde; Fumarate; (S)-Malate; (S)-Lactate; Acetyl phosphate; (R)-Lactate; Acetoacetyl-CoA; (S)-Lactaldehyde; Ethanol; Methylglyoxal; (R)-Lactaldehyde; (R)-2-Hydroxybutane-1,2,4-tricarboxylate; (R)-2-Ethylmalate; alpha-Isopropylmalate; Acetylenedicarboxylate; (R)-S-Lactoylglutathione; 2-Hydroxyethylenedicarboxylate; 2-(alpha-Hydroxyethyl)thiamine diphosphate; Acetyl adenylate; 2-Propylmalate; Enzyme N6-(lipoyl)lysine; Enzyme N6-(dihydrolipoyl)lysine; [Dihydrolipoyllysine-residue acetyltransferase] S-acetyldihydrolipoyllysine

This pathway is Pyruvate metabolism - Pandoraea faecigallinarum.
KEGG pathway pfg00620
Class: Metabolism > Carbohydrate metabolism

## Modules complete in this genome
* CAM (Crassulacean acid metabolism), dark (M00168)
* Pyruvate oxidation, pyruvate => acetyl-CoA (M00307)

## Related pathways
* Glycolysis / Gluconeogenesis; Citrate cycle (TCA cycle); Fatty acid biosynthesis; Alanine, aspartate and glutamate metabolism; Glycine, serine and threonine metabolism; Valine, leucine and isoleucine biosynthesis; Lysine biosynthesis; Glyoxylate and dicarboxylate metabolism; Propanoate metabolism; Butanoate metabolism; Nicotinate and nicotinamide metabolism
